EMBL GEMs Maricaulis salignorans DSM 16077: Arginine and proline metabolism
Organism: Maricaulis salignorans DSM 16077
24 reactions and 18 genes.
The model file names no subsystems; reactions are grouped by the subsystem or pathway that their identifiers have in BiGG, VMH, KEGG or MetaCyc, so a group may be only a fragment of its pathway.

reaction | equation | compartment | EC | gene rule | PMID
4-aminobutyrate transaminase | 4-Aminobutanoate + 2-Oxoglutarate => L-Glutamate + Succinic semialdehyde | cytosol | 2.6.1.19 | WP_091765575.1 | -
N-acetylglutamate synthase | Acetyl-CoA + L-Glutamate => N-Acetyl-L-glutamate + Coenzyme A + H+ | cytosol | 2.3.1.1 | - | -
Acetylornithine transaminase | N2-Acetyl-L-ornithine + 2-Oxoglutarate <=> N-Acetyl-L-glutamate 5-semialdehyde + L-Glutamate | cytosol | 2.6.1.11 | WP_091771860.1 | -
N-acetylornithine deacetylase | N-Acetyl-L-glutamate 5-semialdehyde + H2O => Acetate + L-Glutamate 5-semialdehyde | cytosol | - | WP_091771748.1 | -
L-glutamate 5-semialdehyde dehydratase (spontaneous) | L-Glutamate 5-semialdehyde => 1-Pyrroline-5-carboxylate + H+ + H2O | cytosol | - | none (spontaneous) | -
1-pyrroline-5-carboxylate dehydrogenase | 1-Pyrroline-5-carboxylate + 2 H2O + Nicotinamide adenine dinucleotide => L-Glutamate + H+ + Nicotinamide adenine dinucleotide - reduced | cytosol | 1.5.1.12 | WP_091766749.1 | -
Glutamate 5-kinase | ATP + L-Glutamate => ADP + L-Glutamate 5-phosphate | cytosol | 2.7.2.11 | WP_091765137.1 or WP_091765229.1 | -
Glutamate-5-semialdehyde dehydrogenase | L-Glutamate 5-phosphate + H+ + Nicotinamide adenine dinucleotide phosphate - reduced => L-Glutamate 5-semialdehyde + Nicotinamide adenine dinucleotide phosphate + Phosphate | cytosol | 1.2.1.41 | WP_091765225.1 | -
Pyrroline-5-carboxylate reductase | 1-Pyrroline-5-carboxylate + 2 H+ + Nicotinamide adenine dinucleotide phosphate - reduced => Nicotinamide adenine dinucleotide phosphate + L-Proline | cytosol | 1.5.1.2 | WP_091766104.1 | -
Proline dehydrogenase | Flavin adenine dinucleotide oxidized + L-Proline => 1-Pyrroline-5-carboxylate + Flavin adenine dinucleotide reduced + H+ | cytosol | 1.5.99.8 | WP_091766749.1 | -
Succinate-semialdehyde dehydrogenase (NAD) | H2O + Nicotinamide adenine dinucleotide + Succinic semialdehyde => 2 H+ + Nicotinamide adenine dinucleotide - reduced + Succinate | cytosol | 1.2.1.24 | WP_091765573.1 | -
Succinate-semialdehyde dehydrogenase (NADP) | H2O + Nicotinamide adenine dinucleotide phosphate + Succinic semialdehyde => 2 H+ + Nicotinamide adenine dinucleotide phosphate - reduced + Succinate | cytosol | 1.2.1.79 | WP_091765573.1 | -
Acetylornithine deacetylase | N2-Acetyl-L-ornithine + H2O => Acetate + Ornithine | cytosol | 3.5.1.16 | WP_091771748.1 | -
Ornithine carbamoyltransferase | Carbamoyl phosphate + Ornithine <=> L-Citrulline + H+ + Phosphate | cytosol | 2.1.3.3 | WP_091766814.1 | -
Argininosuccinate synthase | L-Aspartate + ATP + L-Citrulline => AMP + N(omega)-(L-Arginino)succinate + H+ + Diphosphate | cytosol | 6.3.4.5 | WP_091768738.1 | -
Argininosuccinate lyase | N(omega)-(L-Arginino)succinate <=> L-Arginine + Fumarate | cytosol | 4.3.2.1 | WP_091771110.1 | -
Arginine succinyltransferase | L-Arginine + Succinyl-CoA => Coenzyme A + H+ + N2-Succinyl-L-arginine | cytosol | 2.3.1.109 | WP_091770723.1 | -
Succinylarginine dihydrolase | 2 H+ + 2 H2O + N2-Succinyl-L-arginine => CO2 + 2 Ammonium + N2-Succinyl-L-ornithine | cytosol | 3.5.3.23 | WP_091770727.1 or WP_091771860.1 | -
Succinylornithine transaminase | 2-Oxoglutarate + N2-Succinyl-L-ornithine => L-Glutamate + N2-Succinyl-L-glutamate 5-semialdehyde | cytosol | 2.6.1.81 | WP_091770727.1 or WP_091771860.1 | -
Succinylglutamic semialdehyde dehydrogenase | H2O + Nicotinamide adenine dinucleotide + N2-Succinyl-L-glutamate 5-semialdehyde => 2 H+ + Nicotinamide adenine dinucleotide - reduced + N2-Succinyl-L-glutamate | cytosol | 1.2.1.71 | WP_091770725.1 | -
Succinylglutamate desuccinylase | H2O + N2-Succinyl-L-glutamate => L-Glutamate + Succinate | cytosol | 3.5.1.96 | - | -
Ornithine Decarboxylase | H+ + Ornithine => CO2 + Putrescine | cytosol | 4.1.1.17 | WP_091766770.1 | -
Ornithine transaminase | 2-Oxoglutarate + Ornithine => L-Glutamate + L-Glutamate 5-semialdehyde | cytosol | 2.6.1.13 | WP_091771860.1 | -
Carbamoyl-phosphate synthase (glutamine-hydrolysing) | 2 ATP + L-Glutamine + H2O + Bicarbonate => 2 ADP + Carbamoyl phosphate + L-Glutamate + 2 H+ + Phosphate | cytosol | 6.3.5.5 | WP_091769333.1 or WP_091769342.1 or (WP_091769333.1 and WP_091769342.1) | -